Path2Models BMID000000142512: Folate biosynthesis
Organism: Cucumis sativus
22 reactions and 18 genes.
The model assigns no subsystems; reactions are grouped by the KEGG pathway of their KEGG reaction, so a group may be only a fragment of its pathway. Arrows are two-way because the pipeline did not curate directions.

1. dihydrofolate:NAD+ oxidoreductase (MNXR14999_i), EC 1.5.1.3
   H(+) + NADH(2-) + folate ⇌ dihydrofolate(2-) + NAD(+)  (intracellular)
   Genes: LOC101208660 or 101226379

2. 5,6,7,8-tetrahydrofolate:NAD+ oxidoreductase (MNXR14705_i), EC 1.5.1.3
   H(+) + NADH(2-) + dihydrofolate(2-) ⇌ (6S)-5,6,7,8-tetrahydrofolate + NAD(+)  (intracellular)
   Genes: LOC101208660 or 101226379

3. 5,6,7,8-tetrahydrofolate:NAD+ oxidoreductase (MNXR14706_i), EC 1.5.1.3
   2 H(+) + 2 NADH(2-) + folate ⇌ (6S)-5,6,7,8-tetrahydrofolate + 2 NAD(+)  (intracellular)
   Genes: LOC101208660 or 101226379

4. 5,6,7,8-tetrahydrofolate:NADP+ oxidoreductase (MNXR1561_i), EC 1.5.1.3
   H(+) + dihydrofolate(2-) + NADPH ⇌ NADP(+) + (6S)-5,6,7,8-tetrahydrofolate  (intracellular)
   Genes: LOC101208660 or 101226379

5. dihydrofolate:NADP+ oxidoreductase (MNXR2269_i), EC 1.5.1.3
   H(+) + NADPH + folate ⇌ dihydrofolate(2-) + NADP(+)  (intracellular)
   Genes: LOC101208660 or 101226379

6. 7,8-dihydropteroate:L-glutamate ligase (ADP-forming) (MNXR32670_i), EC 6.3.2.12, 6.3.2.17
   H(+) + dihydrofolate(2-) + ADP + phosphate ⇌ ATP + L-glutamate + 7,8-dihydropteroate  (intracellular)
   Genes: LOC101208053 or LOC101209617 or 101223401 or 101226653

7. 2-amino-4-hydroxy-6-hydroxymethyl-7,8-dihydropteridine-diphosphate:4-aminobenzoate 2-amino-4-hydroxydihydropteridine-6-methenyltransferase (MNXR55231_i), EC 2.5.1.15
   2-Amino-4-hydroxy-6-hydroxymethyl-7,8-dihydropteridine diphosphate + 4-aminobenzoate ⇌ diphosphate(3-) + 7,8-dihydropteroate  (intracellular)
   Genes: LOC101213228 or 101229103

8. 2-amino-4-hydroxy-6-hydroxymethyl-7,8-dihydropteridine:4-aminobenzoate 2-amino-4-hydroxydihydropteridine-6-methenyltransferase (MNXR1587_i), EC 2.5.1.15
   H2O + 7,8-dihydropteroate ⇌ 4-aminobenzoate + 2-amino-6-(hydroxymethyl)-7,8-dihydropteridin-4-ol  (intracellular)
   Genes: LOC101213228 or 101229103

9. ATP:2-amino-4-hydroxy-6-hydroxymethyl-7,8-dihydropteridine 6'-pyrophosphotransferase (MNXR55638_i), EC 2.7.6.3
   H(+) + 2-Amino-4-hydroxy-6-hydroxymethyl-7,8-dihydropteridine diphosphate + AMP ⇌ ATP + 2-amino-6-(hydroxymethyl)-7,8-dihydropteridin-4-ol  (intracellular)
   Genes: LOC101213228 or 101229103

10. 2-amino-4-hydroxy-6-(D-erythro-1,2,3-trihydroxypropyl)-7,8-dihydropteridine glycolaldehyde-lyase (MNXR1567_i), EC 4.1.2.25
   7,8-dihydroneopterin ⇌ glycolaldehyde + 2-amino-6-(hydroxymethyl)-7,8-dihydropteridin-4-ol  (intracellular)
   Genes: LOC101220531 or 101223896

11. GTP 8,9-lyase (cyclic pyranopterin monophosphate-forming) (MNXR61132_i), EC 4.1.99.18
   H2O + GTP ⇌ diphosphate(3-) + cyclic pyranopterin monophosphate hydrate  (intracellular)
   Genes: LOC101210756 or LOC101220174

12. R09395 (MNXR61133_i)
   cyclic pyranopterin monophosphate hydrate + 2 a sulfur acceptor ⇌ Molybdopterin  (intracellular)
   Genes: LOC101204051 or LOC101223106

13. chorismate:L-glutamine aminotransferase (MNXR30623_i), EC 2.6.1.85
   chorismate(2-) + L-glutamine zwitterion ⇌ 4-amino-4-deoxychorismate(1-) + L-glutamate  (intracellular)
   Genes: LOC101222404

14. Tetrahydrofolyl-[Glu](n):L-glutamate gamma-ligase (ADP-forming) (MNXR36005_i), EC 6.3.2.17
   Tetrahydrofolyl-[Glu](n) + ATP + L-glutamate ⇌ Tetrahydrofolyl-[Glu](n) + ADP + phosphate  (intracellular)
   Genes: LOC101208053 or LOC101209617 or 101223401 or 101226653

15. tetrahydropteroyl-poly-gamma-glutamate gamma-glutamylhydrolase (MNXR59617_i), EC 3.4.19.9
   (6S)-5,6,7,8-tetrahydrofolate + L-glutamate ⇌ Tetrahydrofolyl-[Glu](n) + H2O  (intracellular)
   Genes: LOC101206873

16. Tetrahydrofolate:L-glutamate gamma-ligase (ADP-forming) (MNXR55940_i), EC 6.3.2.17
   ATP + (6S)-5,6,7,8-tetrahydrofolate + L-glutamate ⇌ a tetrahydrofolate-glutamate + ADP + phosphate  (intracellular)
   Genes: LOC101208053 or LOC101209617 or 101223401 or 101226653

17. 5,6,7,8-tetrahydrofolate:NADP+ oxidoreductase (MNXR14707_i), EC 1.5.1.3
   2 H(+) + 2 NADPH + folate ⇌ 2 NADP(+) + (6S)-5,6,7,8-tetrahydrofolate  (intracellular)
   Genes: LOC101208660 or 101226379

18. 2-Amino-4-hydroxy-6-(erythro-1,2,3-trihydroxypropyl) dihydropteridine triphosphate hydrolase (MNXR59688_i), EC 3.5.4.16
   H(+) + H2O + 7,8-dihydroneopterin 3'-triphosphate(4-) ⇌ 2,5-Diamino-6-(5'-triphosphoryl-3',4'-trihydroxy-2'-oxopentyl)- amino-4-oxopyrimidine  (intracellular)
   Genes: LOC101211911

19. 2,5-Diaminopyrimidine nucleoside triphosphate mutase (MNXR59765_i), EC 3.5.4.16
   H(+) + triaminopyrimidine triphosphate ⇌ 2,5-Diamino-6-(5'-triphosphoryl-3',4'-trihydroxy-2'-oxopentyl)- amino-4-oxopyrimidine  (intracellular)
   Genes: LOC101211911

20. GTP 8,9-hydrolase (MNXR59148_i), EC 3.5.4.16
   H(+) + H2O + GTP ⇌ Formamidopyrimidine nucleoside triphosphate  (intracellular)
   Genes: LOC101211911

21. formamidopyrimidine nucleoside triphosphate amidohydrolase (MNXR59764_i), EC 3.5.4.16
   H2O + Formamidopyrimidine nucleoside triphosphate ⇌ 2 H(+) + formate + triaminopyrimidine triphosphate  (intracellular)
   Genes: LOC101211911

22. 2-Amino-4-hydroxy-6-(erythro-1,2,3-trihydroxypropyl) dihydropteridine triphosphate phosphohydrolase (alkaline optimum) (MNXR603_i), EC 3.1.3.1
   3 H2O + 7,8-dihydroneopterin 3'-triphosphate(4-) ⇌ 2 H(+) + 3 phosphate + 7,8-dihydroneopterin  (intracellular)
   Genes: LOC101210375

Genes: LOC101208660, 101226379, LOC101222404, LOC101208053, LOC101209617, 101223401, 101226653, LOC101213228, 101229103, LOC101220531, 101223896, LOC101211911, LOC101206873, LOC101210375, LOC101210756, LOC101220174, LOC101204051, LOC101223106